A KEGG organism pathway
Organism: Pseudomonas extremorientalis 1502IPR-01
Derived from the reference map by orthology, which does not show that the pathway is active here.
Only part of this genome's gene assignments is listed here.

Reactions:
  1D-myo-Inositol 3-phosphate => myo-Inositol. 1D-myo-Inositol 3-phosphate + H2O <=> myo-Inositol + Orthophosphate (R01187, EC 3.1.3.25). Catalysed by myo-inositol-1(or 4)-monophosphatase: suhB (LUU92_23765).
  Inositol 1-phosphate => myo-Inositol. Inositol 1-phosphate + H2O <=> myo-Inositol + Orthophosphate (R01185, EC 3.1.3.25). Catalysed by myo-inositol-1(or 4)-monophosphatase: suhB.
  2-Deoxy-5-keto-D-gluconic acid => 2-Deoxy-5-keto-D-gluconic acid 6-phosphate. 2-Deoxy-5-keto-D-gluconic acid + ATP <=> 2-Deoxy-5-keto-D-gluconic acid 6-phosphate + ADP (R05661, EC 2.7.1.92). Catalysed by 5-dehydro-2-deoxygluconokinase: iolC (LUU92_12335).
  Glycerone phosphate => D-Glyceraldehyde 3-phosphate. D-Glyceraldehyde 3-phosphate <=> Glycerone phosphate (R01015, EC 5.3.1.1). Catalysed by triosephosphate isomerase (TIM): tpiA (LUU92_24700).
  myo-Inositol 4-phosphate => myo-Inositol. myo-Inositol 4-phosphate + H2O <=> myo-Inositol + Orthophosphate (R01186, EC 3.1.3.25). Catalysed by myo-inositol-1(or 4)-monophosphatase: suhB.

This pathway is Inositol phosphate metabolism - Pseudomonas extremorientalis 1502IPR-01.
KEGG pathway pext00562
Class: Metabolism > Carbohydrate metabolism
